One subsystem of EMBL GEMs Streptomyces clavuligerus F613 1, a genome-scale metabolic model of Streptomyces clavuligerus F613 1: 6 reactions and 6 genes.
The model file names no subsystems; reactions are grouped by the subsystem or pathway that their identifiers have in BiGG, VMH, KEGG or MetaCyc, so a group may be only a fragment of its pathway.

reaction | equation | compartment | EC | gene rule | PMID
4 Hydroxyphenylpyruvateoxygen oxidoreductase | 3-(4-Hydroxyphenyl)pyruvate + O2 → CO2 + Homogentisate | cytosol | 1.13.11.27 | hppD [WP_003954797_1] | -
Homogentisateoxygen 1 2 oxidoreductase  decyclizing | O2 + Homogentisate → H+ + 4 Maleylacetoacetate | cytosol | 1.13.11.5 | hmgA [WP_003959901_1] | -
Maleylacetoacetate isomerase | 4 Maleylacetoacetate → 4 Fumarylacetoacetate | cytosol | 5.2.1.2 | - | -
Fumarylacetoacetase | H2O + 4 Fumarylacetoacetate → Acetoacetate + Fumarate + H+ | cytosol | 3.7.1.2 | fahA [WP_009997277_1] | -
5 carboxymethyl 2 hydroxymuconate delta isomerase | 5-Carboxymethyl-2-hydroxymuconate → 5-Carboxy-2-oxohept-3-enedioate | cytosol | 5.3.3.10 | - | -
2-hydroxyhepta-2,4-diene-1,7-dioate isomerase | 2-Hydroxyhepta-2-4-dienedioate ⇌ 2-Oxohept-3-ene-1,7-dioate | cytosol | - | CRV15_RS18490 [WP_003954847_1] or CRV15_RS12855 [WP_003954964_1] or CRV15_RS04535 [WP_003955576_1] | -

Subsystem: Tyrosine metabolism